Organism: Parashewanella spongiae. Proteins placed by automatic annotation (unreviewed entries).

Sub-pathway: glycolate from 2-phosphoglycolate
Step 1 of 1: phosphoglycolate phosphatase (EC 3.1.3.18). Genes: D5R81_11770 (A0A3A6TNU3)
  2-phosphoglycolate + H2O = glycolate + phosphate [RHEA:14369]

Pathway: glycolate biosynthesis (organic acid metabolism) in Parashewanella spongiae.
